esterified suberin biosynthesis

Organism: Zea mays Ki11
Source: MaizeGDB_E2P2_Ki11 E2P2 pathway table (computationally predicted pathway/genome database)

Steps:
1. feruloyl-CoA + 16-hydroxypalmitate => coenzyme A + 16-feruloyloxypalmitate (EC 2.3.1.188; RXN-10749)
   enzyme: omega-hydroxypalmitate O-feruloyl transferase, encoded by Zm00030ab027560, Zm00030ab146470, Zm00030ab179150, Zm00030ab179160, Zm00030ab224870, Zm00030ab366590, Zm00030ab369110, Zm00030ab422440

Genes (8): Zm00030ab027560, Zm00030ab146470, Zm00030ab179150, Zm00030ab179160, Zm00030ab224870, Zm00030ab366590, Zm00030ab369110, Zm00030ab422440

Identifier: PWY-7120
Pathway class: Metabolic Clusters; Plant Cell Structures
Linked pathways: 16-hydroxypalmitate -> suberin monomers biosynthesis
Evidence in the reference record: experimental
References: PMID 19759341, 19846769, 17259262

Summary (from the reference record of this pathway):
Suberin is a polymeric plant cell wall constituent mainly found in the epidermal tissues of underground plant parts. Suberin consists of two domains, a polyaromatic and a polyaliphatic domain. The polyaromatics are predominately located within the primary cell wall, and the polyaliphatics are located between the primary cell wall and the plasmalemma. The two domains are supposed to be cross-linked. Esterification of the different aliphatic monomers to the aromatic components and glycerol may be an important means of achieving the cross-linking that is required to form a protective hydrophobic polymeric matrix [PMID 19846769].
